Organism: Durio zibethinus
Source: MapMan bin assignment (PLAZA 5.0)

Genes assigned to this bin (3):
- Duzib041G0259
- Duzib093G1878
- Duzib116G0833

MapMan bin: RNA processing > pre-mRNA splicing > U1/U2/U4/U5-associated Sm accessory ribonucleoprotein complex > component Sm-D3
Identifier: 16.2.2.4
Parent bin: RNA processing > pre-mRNA splicing > U1/U2/U4/U5-associated Sm accessory ribonucleoprotein complex
